Organism: Lysinibacillus odysseyi 34hs-1 = NBRC 100172. Proteins placed by automatic annotation (unreviewed entries).

Sub-pathway: IMP from hypoxanthine
Step 1 of 1: hypoxanthine phosphoribosyltransferase (EC 2.4.2.8). Genes: CD32_02525 (A0A0A3IT91)
  GMP + diphosphate = guanine + 5-phospho-alpha-D-ribose 1-diphosphate [RHEA:25424]
  IMP + diphosphate = hypoxanthine + 5-phospho-alpha-D-ribose 1-diphosphate [RHEA:17973]

Pathway: IMP biosynthesis via salvage pathway (purine metabolism) in Lysinibacillus odysseyi 34hs-1 = NBRC 100172.
